# Protein homeostasis > protein quality control > ER Quality Control (ERQC) machinery > calnexin/calreticulin chaperone system > UDP-glucose glycoprotein glucosyltransferase (UGGT)

Organism: Lupinus albus
Source: MapMan bin assignment (PLAZA 5.0)

Genes assigned to this bin (2):
- Lalb_Chr13g0295701
- Lalb_Chr20g0123551

Identifier: 19.1.1.1.2
Parent bin: Protein homeostasis > protein quality control > ER Quality Control (ERQC) machinery > calnexin/calreticulin chaperone system
